# statin pharmacokinetics pathway

Organism: Ictidomys tridecemlineatus
Source: Rat Genome Database Pathway Ontology annotations
Evidence codes: ISO sequence orthology

The pathway of processing - absorption, distribution, metabolism or elimination - of statin. Statins are a class of drugs used to lower cholesterol. They act as inhibitors of HMG-CoA reductase, the enzyme that catalyzes an early rate-limiting step in cholesterol biosynthesis. Genetic variations can result in changes in the availability of the drug.

Genes annotated directly (6):
- Abcb1 (ATP binding cassette subfamily B member 1): ISO PMID:17353665
- Abcb11 (ATP binding cassette subfamily B member 11): ISO PMID:15901796
- Abcc2 (ATP binding cassette subfamily C member 2): ISO PMID:17353665
- LOC101961588 (cytochrome P450 2D17): ISO PMID:17353665
- Slco1b3 (solute carrier organic anion transporter family member 1B3): ISO PMID:17353665
- Slco2b1 (solute carrier organic anion transporter family member 2B1): ISO PMID:17353665

Identifier: PW:0000729
Parent terms: is a statin drug pathway
